Haecon_GEMv0.0 (haecon-GEM): C5-branched dibasic acid metabolism
Organism: Haemonchus contortus
8 reactions and 5 genes.

reaction | equation | compartment | EC | gene rule | PMID
MAR08662: Itaconate:CoA ligase (GDP-forming) | CoA + GTP + itaconate <=> GDP + itaconyl-CoA + Pi | mitochondria | 6.2.1.5 | (V3C99_007948 and V3C99_009232) or (V3C99_007948 and V3C99_010971) | -
MAR08663: Itaconate:CoA ligase (ADP-forming) | ADP + itaconyl-CoA + Pi <=> ATP + CoA + itaconate | mitochondria | 6.2.1.5 | (V3C99_007948 and V3C99_009232) or (V3C99_007948 and V3C99_010971) | -
MAR08664: (3S)-citramalyl-CoA hydro-lyase (itaconyl-CoA-forming) | H2O + itaconyl-CoA => (3S)-citramalyl-CoA | mitochondria | 4.2.1.56 | V3C99_008624 | 29056341
MAR08665 | (3S)-citramalyl-CoA <=> H2O + mesaconyl-CoA | mitochondria | 4.2.1.56 | - | -
MAR08667 | ADP + mesaconyl-CoA + Pi <=> ATP + CoA + mesaconate | mitochondria | 6.2.1.5 | (V3C99_007948 and V3C99_009232) or (V3C99_007948 and V3C99_010971) | -
MAR08668 | CoA + GTP + mesaconate <=> GDP + mesaconyl-CoA + Pi | mitochondria | 6.2.1.5 | (V3C99_007948 and V3C99_009232) or (V3C99_007948 and V3C99_010971) | -
MAR08669 | H2O + mesaconyl-CoA => acetyl-CoA + pyruvate | mitochondria | - | - | -
MAR08666: (3S)-citramalyl-CoA pyruvate-lyase (acetyl-CoA-forming) | (3S)-citramalyl-CoA => acetyl-CoA + pyruvate | mitochondria | 4.1.3.25 | V3C99_016103 | 24334609

Genes: V3C99_007948, V3C99_009232, V3C99_010971, V3C99_008624, V3C99_016103